VGLL2: predicted functional interactions
Reactome functional interaction network. Organism: Homo sapiens.

- VGLL2 has a predicted functional interaction (classifier score) with RNF4 (0.91), TEAD1 (0.89), TEAD3 (0.93).